Organism: Cocleimonas flava. Proteins placed by automatic annotation (unreviewed entries).

Sub-pathway: (R)-pantoate from 3-methyl-2-oxobutanoate
Step 1 of 2: 3-methyl-2-oxobutanoate hydroxymethyltransferase (EC 2.1.2.11). Genes: panB (EV695_1239, A0A4V2P9E5)
  (6R)-5,10-methylene-5,6,7,8-tetrahydrofolate + 3-methyl-2-oxobutanoate + H2O = 2-dehydropantoate + (6S)-5,6,7,8-tetrahydrofolate [RHEA:11824]

Sub-pathway: (R)-pantothenate from (R)-pantoate and beta-alanine
Step 1 of 1: pantoate--beta-alanine ligase (AMP-forming) (EC 6.3.2.1). Genes: panC (EV695_1240, A0A4R1F4Y4)
  (R)-pantoate + beta-alanine + ATP = (R)-pantothenate + AMP + diphosphate + H(+) [RHEA:10912]

Pathway: (R)-pantothenate biosynthesis (cofactor biosynthesis) in Cocleimonas flava.
